LINC00299
Organism: Homo sapiens
Evidence: text mining, prediction, high-throughput screens or automatic expansion of pathway diagrams; not curated as such by hand
Identifier: Q6ZSB3
Protein name: Putative uncharacterized protein encoded by LINC00299

Text-mined or predicted regulation:
Transcription factors without a cited paper, each regulates transcription of LINC00299: ARID3A, ASCL1, ATF3, BACH2, BATF, BCL11A, BHLHE22, BHLHE40, CDX2, CEBPB, CLOCK, EBF1, ELF3, ERG, FLI1, GATA6, HHEX, HNF1B, HNF4G, IRF4, JUNB, LYL1, MAFF, MAFK, MEF2A, MEF2C, MEIS1, MITF, MYB, MYBL2, NFIC, ONECUT1, POU2F2, PPARG, PROX1, RBPJ, RUNX3, SOX13, SPI1, SPIB, STAT3, STAT5A, STAT5B, TBX21, TCF12, TCF4, TCF7, TERF1, TERF2 [ReMap, DoRothEA confidence D]; CEBPA, FOS, HNF4A, RUNX1, STAT1, TAL1 [PAZAR, ReMap, DoRothEA confidence B]; CTCF, E2F1, EGR1, ESR1, ETS1, FOXA1, GATA2, GATA3, SOX2, TFAP2C, ZNF263 [PAZAR, DoRothEA confidence D]